# Cellular respiration > oxidative phosphorylation > cytochrome c > CCM cytochrome c maturation system (system I) > apocytochrome-heme assembly complex > component CcmH

Organism: Lotus japonicus
Source: MapMan bin assignment (MapMan store resource 543)

Genes assigned to this bin (1):
- lotjagi3g1v0367200

Identifier: 2.4.4.2.3.3
Parent bin: Cellular respiration > oxidative phosphorylation > cytochrome c > CCM cytochrome c maturation system (system I) > apocytochrome-heme assembly complex
